glycine betaine biosynthesis III (plants)

Organism: Catharanthus roseus
Source: CroseusCyc enzyme list, placed on PMN pathways by enzyme name (computationally predicted pathway/genome database)

Steps:
1. choline + dioxygen + 2 reduced ferredoxin [iron-sulfur] cluster + 2 H+ => betaine aldehyde hydrate + H2O + 2 oxidized ferredoxin [iron-sulfur] cluster (EC 1.14.15.7; RXN1F-357)
   enzyme: choline monooxygenase, encoded by CRO_115838
2. betaine aldehyde hydrate <=> betaine aldehyde + H2O (RXN-6268; spontaneous)
3. betaine aldehyde + NAD+ + H2O => 2 H+ + glycine betaine + NADH (EC 1.2.1.8; BADH-RXN)
   enzyme: betaine aldehyde dehydrogenase, encoded by CRO_102329

Genes (2): CRO_115838, CRO_102329

Identifier: PWY1F-353
Synonyms: glycine betaine biosynthesis
Pathway class: Betaine Biosynthesis
Linked pathways: choline -> choline biosynthesis I
Evidence in the reference record: computational

Summary (from the reference record of this pathway):
General background Glycine betaine (N,N,N-trimethylglycine) is a very efficient osmolyte found in a wide range of bacteria and plants, where it is accumulated at high cytoplasmic concentrations in response to osmotic stress, to act as an osmoprotectant. In addition to its osmoprotectant activity, glycine betaine is also a potent protectant against mutagenic compounds [PMID 12730887, 15802867] and radiation-induced damage [PMID 12841603]. Glycine betaine can either be taken up directly from the environment, or synthesized. A common biosynthesis pathway for glycine betaine is from choline, utilizing a two-step pathway with betaine aldehyde as intermediate. This pathway is conserved in bacteria and plants, but shows divergence in the enzymes involved. Gram-negative bacteria, Gram-positive bacteria and higher plants all use a betaine aldehyde dehydrogenase (EC 1.2.1.8) to catalyze the conversion of betaine aldehyde to glycine betaine. The choline-to-betaine aldehyde reaction, however, is divergent: Gram-negative bacteria such as E. coli, Pseudomonas aeruginosa, and Synorhizobium meliloti utilize a choline dehydrogenase (EC 1.1.99.1) (see glycine betaine biosynthesis I (Gram-negative bacteria)), Gram-positive bacteria, such as Bacillus subtilis, use an alcohol dehydrogenase (EC 1.1.1.1) (see glycine betaine biosynthesis II (Gram-positive bacteria)), while high plants use a choline monooxygenase (EC 1.14.15.7) (this pathway). Certain Gram-positive bacteria, such as Arthrobacter pascens and Arthrobacter globiformis, as well as the fungus Cylindrocarpon didymun, use yet another enzyme to catalyze this conversion: they use a soluble choline oxidase that catalyzes both steps (see choline degradation II). There exists at least one more variation for the synthesis of glycine betaine, which is found in several halotolerant bacteria. The pathway was found in Halorhodospira halochloris (previously known as Ectothiorhodospira halochloris) and several other organisms, which synthesize glycine betaine from glycine through a series of methylation reactions [PMID 10896953] (see glycine betaine biosynthesis IV (from glycine)). However, since methylation reactions are among the most energy-consuming processes in nature (the regeneration of one active methyl group of S-adenosylmethionine costs the cell 12 ATP equivalents), it is not surprising that this pathway is less common. About this pathway Glycine betain biosynthesis in plants differs from that in bacteria and animal. Plants convert choline to betaine aldehyde by the activity of choline monooxygenase, a Rieske type iron-sulfur-containing enzyme, whereas bacteria and animals catalyze this reaction utilizing either choline dehydrogenase or choline oxidase. The two enzymes of this pathway have been characterized in plants including spinach and sugar beet. Arabidopsis is generally considered a non-glycine betaine accumulating plant [PMID 12192001], yet data suggests the endogenous glycine betaine level can be induced by cold acclimation and water stress [PMID 11378169].
